Pathway: Vancomycin resistance - Thauera sinica
KEGG pathway thk01502
Organism: Thauera sinica (Prokaryotes > Bacteria > Betaproteobacteria > Thauera)
Genes are placed on KEGG's reference pathway by orthology. The organism may not use every step.
Class: Human Diseases > Drug resistance: antimicrobial

Genes:
- CCZ27_01990: D-alanine--D-alanine ligase [K01921; EC 6.3.2.4]
- alr (CCZ27_18990): alanine racemase [K01775; EC 5.1.1.1]
- CCZ27_01960: UDP-N-acetylmuramoyl-tripeptide--D-alanyl-D-alanine ligase [K01929; EC 6.3.2.10]
- CCZ27_01965: phospho-N-acetylmuramoyl-pentapeptide-transferase [K01000; EC 2.7.8.13]
- murG (CCZ27_01980): undecaprenyldiphospho-muramoylpentapeptide beta-N-acetylglucosaminyltransferase [K02563; EC 2.4.1.227]
